Serine biosynthesis in Marinithermus hydrothermalis DSM 14884

Genome GCF_000195335.1 (Deinococcota); 2 of 4 orthologous groups present.

- SerA, Phosphoglycerate dehydrogenase (COG0111; EC 1.1.1.95): MARKY_RS04130 (WP_013703611.1, 303 aa), MARKY_RS05840 (WP_041657861.1, 520 aa)
  (2R)-3-phosphoglycerate + NAD(+) = 3-phosphooxypyruvate + NADH + H(+)
- GlyA, Glycine/serine hydroxymethyltransferase (COG0112; EC 2.1.2.1): MARKY_RS02470 (WP_013703287.1, 407 aa)
  (6R)-5,10-methylene-5,6,7,8-tetrahydrofolate + glycine + H2O = (6S)-5,6,7,8-tetrahydrofolate + L-serine
Not found in this genome: SerC (COG1932), SerB (COG0560)
